# Nucleotide metabolism > pyrimidines > de novo biosynthesis

Organism: Eragrostis curvula
Source: MapMan bin assignment (PLAZA 5.0)

Nucleotide metabolism > pyrimidines > de novo biosynthesis > carbamoyl phosphate synthetase heterodimer (2):
EJB05_16000, EJB05_19700

Nucleotide metabolism > pyrimidines > de novo biosynthesis > aspartate transcarbamoylase (2):
EJB05_08588, EJB05_08614

Nucleotide metabolism > pyrimidines > de novo biosynthesis > dihydroorotase (1):
EJB05_16997

Nucleotide metabolism > pyrimidines > de novo biosynthesis > dihydroorotate dehydrogenase (1):
EJB05_40141

Nucleotide metabolism > pyrimidines > de novo biosynthesis > UMP synthase (4):
EJB05_18803, EJB05_43344, EJB05_43343, EJB05_18804

Nucleotide metabolism > pyrimidines > de novo biosynthesis > CTP synthetase (5):
EJB05_01144, EJB05_17632, EJB05_17844, EJB05_36402, EJB05_36461

Identifier: 6.2.1
Parent bin: Nucleotide metabolism > pyrimidines
Child terms with annotated genes: Nucleotide metabolism > pyrimidines > de novo biosynthesis > carbamoyl phosphate synthetase heterodimer (2); Nucleotide metabolism > pyrimidines > de novo biosynthesis > aspartate transcarbamoylase (2); Nucleotide metabolism > pyrimidines > de novo biosynthesis > dihydroorotase (1); Nucleotide metabolism > pyrimidines > de novo biosynthesis > dihydroorotate dehydrogenase (1); Nucleotide metabolism > pyrimidines > de novo biosynthesis > UMP synthase (4); Nucleotide metabolism > pyrimidines > de novo biosynthesis > CTP synthetase (5)
